# Bacterial chemotaxis - Paenibacillus elgii
KEGG pathway pelg02030
Organism: Paenibacillus elgii (Prokaryotes > Bacteria > Bacilli > Paenibacillus)
The steps and any description are KEGG's general ones. This genome's genes are matched to them by orthology.
Only part of this genome's gene assignments is listed here.
Class: Cellular Processes > Cell motility

Chemotaxis is the process by which cells sense chemical gradients in their environment and then move towards more favorable conditions. In chemotaxis, events at the receptors control autophosphorylation of the CheA histidine kinase, and the phosphohistidine is the substrate for the response regulator CheY, which catalyzes the transfer of the phosphoryl group to a conserved aspartate. The resulting CheY-P can interact with the switch mechanism in the motor. This interaction causes a change in behavior, such as in direction or speed of rotation of flagella.

[Interactions and regulation (reference wiring, genes placed by orthology)]
* ACJ7K1_18745 [cheD] activates ACJ7K1_30755 [mcp].
* ACJ7K1_02355 [cheR]/ACJ7K1_19405 [cheBR] activates and inhibits ACJ7K1_30755 [mcp] by methylation.
* ACJ7K1_19405 [cheBR] activates and inhibits ACJ7K1_30755 [mcp] by demethylation.
* The complex of fliY + fliM + fliG acts indirectly on ACJ7K1_33600 [motB].

[Genes]
* ACJ7K1_02355: CheR family methyltransferase [K00575; EC 2.1.1.80]
* fliG (ACJ7K1_18875): flagellar motor switch protein FliG [K02410]
* fliM (ACJ7K1_18820): flagellar motor switch protein FliM [K02416]
* fliY (ACJ7K1_18815): flagellar motor switch protein FliN [K02417]
* ACJ7K1_33600: flagellar motor protein MotB [K02557]
* ACJ7K1_30755: methyl-accepting chemotaxis protein [K03406]
* ACJ7K1_18745: chemotaxis protein CheD [K03411; EC 3.5.1.44]
* ACJ7K1_19405: CheR family methyltransferase [K13924; EC 2.1.1.80, 3.1.1.61]
